Organism: Peribacillus simplex. Proteins placed by automatic annotation (unreviewed entries).

Other members. Genes: lspA (AS888_10545, A0A125QQU9)

Pathway: lipoprotein biosynthesis (signal peptide cleavage) (protein modification) in Peribacillus simplex.
